Vesicle trafficking > Golgi-ER retrograde trafficking > protein cargo receptor activities
Medicago truncatula, MapMan bin assignment (PLAZA 5.0)

Identifier: 22.2.2
Parent bin: Vesicle trafficking > Golgi-ER retrograde trafficking
Child terms with annotated genes: Vesicle trafficking > Golgi-ER retrograde trafficking > protein cargo receptor activities > cargo receptor (ERV-A) (3); Vesicle trafficking > Golgi-ER retrograde trafficking > protein cargo receptor activities > cargo receptor (ERV-B) (1); Vesicle trafficking > Golgi-ER retrograde trafficking > protein cargo receptor activities > cargo receptor (PDI-C) (2); Vesicle trafficking > Golgi-ER retrograde trafficking > protein cargo receptor activities > K/HDEL-signature cargo receptor (ERD2) (2); Vesicle trafficking > Golgi-ER retrograde trafficking > protein cargo receptor activities > membrane protein cargo receptor (RER1) (3)

Vesicle trafficking > Golgi-ER retrograde trafficking > protein cargo receptor activities > cargo receptor (ERV-A) (3):
- Medtr3g081480
- Medtr4g094255
- Medtr5g062720

Vesicle trafficking > Golgi-ER retrograde trafficking > protein cargo receptor activities > cargo receptor (ERV-B) (1):
Medtr3g081480

Vesicle trafficking > Golgi-ER retrograde trafficking > protein cargo receptor activities > cargo receptor (PDI-C) (2):
Medtr2g083260, Medtr4g080800

Vesicle trafficking > Golgi-ER retrograde trafficking > protein cargo receptor activities > K/HDEL-signature cargo receptor (ERD2) (2):
Medtr7g056337 Medtr8g087430

Vesicle trafficking > Golgi-ER retrograde trafficking > protein cargo receptor activities > membrane protein cargo receptor (RER1) (3):
Medtr4g094930, Medtr5g016560, Medtr4g070400
